One subsystem of SRR22360836_bin.4 (ParkinsonLab/Chicken_microbiome), a genome-scale metabolic model of Massilicoli timonensis: 7 reactions and 1 gene.
The model file names no subsystems; reactions are grouped by the subsystem or pathway that their identifiers have in BiGG, VMH, KEGG or MetaCyc, so a group may be only a fragment of its pathway.

1. Isocitrate:NADP+ oxidoreductase (decarboxylating), EC 1.1.1.42
   NADP + Isocitrate -> CO2 + NADPH + 2-Oxoglutarate  (cytosol)
   Genes: k141_34063_274_1257

2. Isocitrate:NADP+ oxidoreductase (decarboxylating), EC 1.1.1.42
   NADP + Isocitrate <-> H+ + NADPH + Oxalosuccinate  (cytosol)
   Genes: k141_34063_274_1257

3. oxalosuccinate carboxy-lyase (2-oxoglutarate-forming), EC 1.1.1.42
   H+ + Oxalosuccinate -> CO2 + 2-Oxoglutarate  (cytosol)
   Genes: k141_34063_274_1257

4. Isocitrate:NADP+ oxidoreductase, EC 1.1.1.42
   NADP + D-threo-Isocitric acid <-> H+ + NADPH + Oxalosuccinate  (cytosol)
   Genes: k141_34063_274_1257

5. Isocitrate:NADP+ oxidoreductase, EC 1.1.1.42
   NADP + D-erythro-Isocitric acid <-> H+ + NADPH + Oxalosuccinate  (cytosol)
   Genes: k141_34063_274_1257

6. Isocitrate:NADP+ oxidoreductase (decarboxylating), EC 1.1.1.42
   NADP + D-threo-Isocitric acid -> CO2 + NADPH + 2-Oxoglutarate  (cytosol)
   Genes: k141_34063_274_1257

7. Isocitrate:NADP+ oxidoreductase (decarboxylating), EC 1.1.1.42
   NADP + D-erythro-Isocitric acid -> CO2 + NADPH + 2-Oxoglutarate  (cytosol)
   Genes: k141_34063_274_1257

Subsystem: reductive TCA cycle I